# Valine, leucine and isoleucine biosynthesis - Chryseobacterium oranimense
KEGG pathway cora00290
Organism: Chryseobacterium oranimense (Prokaryotes > Bacteria > Bacteroidota > Chryseobacterium)
Derived from the reference map by orthology, which does not show that the pathway is active here.
Class: Metabolism > Amino acid metabolism

Valine/isoleucine biosynthesis, pyruvate => valine / 2-oxobutanoate => isoleucine (module M00019, complete in this genome)
1. Pyruvate => (S)-2-Acetolactate. (S)-2-Acetolactate + CO2 <=> 2 Pyruvate (R00226, EC 2.2.1.6). Catalysed by acetolactate synthase I/II/III large subunit: ilvB (N0B40_09570); acetolactate synthase I/III small subunit: N0B40_09565.
2. (S)-2-Acetolactate <=> 3-Hydroxy-3-methyl-2-oxobutanoic acid (R05071, EC 1.1.1.86). Catalysed by ketol-acid reductoisomerase: ilvC (N0B40_09560).
3. 3-Hydroxy-3-methyl-2-oxobutanoic acid <=> (R)-2,3-Dihydroxy-3-methylbutanoate. (R)-2,3-Dihydroxy-3-methylbutanoate + NADP+ <=> 3-Hydroxy-3-methyl-2-oxobutanoic acid + NADPH + H+ (R04440, EC 1.1.1.86). Catalysed by ketol-acid reductoisomerase: ilvC.
  Alternative to steps 2-3: (S)-2-Acetolactate => (R)-2,3-Dihydroxy-3-methylbutanoate. (R)-2,3-Dihydroxy-3-methylbutanoate + NADP+ <=> (S)-2-Acetolactate + NADPH + H+ (R04439, EC 1.1.1.86). Catalysed by ketol-acid reductoisomerase: ilvC.
4. (R)-2,3-Dihydroxy-3-methylbutanoate => 3-Methyl-2-oxobutanoic acid. (R)-2,3-Dihydroxy-3-methylbutanoate <=> 3-Methyl-2-oxobutanoic acid + H2O (R04441, EC 4.2.1.9). Catalysed by dihydroxy-acid dehydratase: ilvD (N0B40_09575).
5. 3-Methyl-2-oxobutanoic acid => L-Valine. L-Valine + 2-Oxoglutarate <=> 3-Methyl-2-oxobutanoic acid + L-Glutamate (R01214, EC 2.6.1.42). Catalysed by branched-chain amino acid aminotransferase: N0B40_07430, N0B40_09580.
6. New starting compound: 2-Oxobutanoate => (S)-2-Aceto-2-hydroxybutanoate. Pyruvate + 2-Oxobutanoate <=> (S)-2-Aceto-2-hydroxybutanoate + CO2 (R08648, EC 2.2.1.6). Catalysed by acetolactate synthase I/II/III large subunit: ilvB; acetolactate synthase I/III small subunit: N0B40_09565.
7. (S)-2-Aceto-2-hydroxybutanoate <=> (R)-3-Hydroxy-3-methyl-2-oxopentanoate (R05069, EC 1.1.1.86). Catalysed by ketol-acid reductoisomerase: ilvC.
8. (R)-3-Hydroxy-3-methyl-2-oxopentanoate <=> (R)-2,3-Dihydroxy-3-methylpentanoate. (R)-2,3-Dihydroxy-3-methylpentanoate + NADP+ <=> (R)-3-Hydroxy-3-methyl-2-oxopentanoate + NADPH + H+ (R05068, EC 1.1.1.86). Catalysed by ketol-acid reductoisomerase: ilvC.
9. (R)-2,3-Dihydroxy-3-methylpentanoate => (S)-3-Methyl-2-oxopentanoic acid. (R)-2,3-Dihydroxy-3-methylpentanoate <=> (S)-3-Methyl-2-oxopentanoic acid + H2O (R05070, EC 4.2.1.9). Catalysed by dihydroxy-acid dehydratase: ilvD.
10. (S)-3-Methyl-2-oxopentanoic acid => L-Isoleucine. L-Isoleucine + 2-Oxoglutarate <=> (S)-3-Methyl-2-oxopentanoic acid + L-Glutamate (R02199, EC 2.6.1.42). Catalysed by branched-chain amino acid aminotransferase: N0B40_07430, N0B40_09580.

Leucine biosynthesis, 2-oxoisovalerate => 2-oxoisocaproate (module M00432, complete in this genome)
1. 3-Methyl-2-oxobutanoic acid + Acetyl-CoA => alpha-Isopropylmalate. alpha-Isopropylmalate + CoA <=> Acetyl-CoA + 3-Methyl-2-oxobutanoic acid + H2O (R01213, EC 2.3.3.13). Catalysed by 2-isopropylmalate synthase: N0B40_06520.
2. alpha-Isopropylmalate <=> (2R,3S)-3-Isopropylmalate. alpha-Isopropylmalate <=> 2-Isopropylmaleate + H2O (R03968, EC 4.2.1.33). Catalysed by 3-isopropylmalate/(R)-2-methylmalate dehydratase large subunit: leuC (N0B40_06515); 3-isopropylmalate/(R)-2-methylmalate dehydratase small subunit: leuD (N0B40_06510). Then: (2R,3S)-3-Isopropylmalate <=> 2-Isopropylmaleate + H2O (R04001, EC 4.2.1.33). Catalysed by 3-isopropylmalate/(R)-2-methylmalate dehydratase large subunit: leuC; 3-isopropylmalate/(R)-2-methylmalate dehydratase small subunit: leuD.
3. (2R,3S)-3-Isopropylmalate => 4-Methyl-2-oxopentanoate. (2R,3S)-3-Isopropylmalate + NAD+ <=> (2S)-2-Isopropyl-3-oxosuccinate + NADH + H+ (R04426, EC 1.1.1.85). Catalysed by 3-isopropylmalate dehydrogenase: leuB (N0B40_06505). Then: 4-Methyl-2-oxopentanoate + CO2 <=> (2S)-2-Isopropyl-3-oxosuccinate (R01652). Non-enzymatic.

Isoleucine biosynthesis, pyruvate => 2-oxobutanoate (module M00535, partly present)
1. Pyruvate => (R)-2-Methylmalate. Reaction R07399. No gene is listed for this step.
2. (R)-2-Methylmalate => 2-Methylmaleate. (R)-2-Methylmalate <=> 2-Methylmaleate + H2O (R03896, EC 4.2.1.35). Catalysed by 3-isopropylmalate/(R)-2-methylmalate dehydratase large subunit: leuC; 3-isopropylmalate/(R)-2-methylmalate dehydratase small subunit: leuD.
3. 2-Methylmaleate => D-erythro-3-Methylmalate. 2-Methylmaleate + H2O <=> D-erythro-3-Methylmalate (R03898, EC 4.2.1.35). Catalysed by 3-isopropylmalate/(R)-2-methylmalate dehydratase large subunit: leuC; 3-isopropylmalate/(R)-2-methylmalate dehydratase small subunit: leuD.
4. D-erythro-3-Methylmalate => 2-Oxobutanoate. 2-Oxobutanoate + CO2 + NADH + H+ <=> D-erythro-3-Methylmalate + NAD+ (R00994, EC 1.1.1.85). Catalysed by 3-isopropylmalate dehydrogenase: leuB.

Further reactions
  L-Threonine => 2-Oxobutanoate. L-Threonine <=> 2-Oxobutanoate + Ammonia (R00996, EC 4.3.1.19). Catalysed by threonine dehydratase: ilvA (N0B40_09555).
  L-Leucine <=> 4-Methyl-2-oxopentanoate. L-Leucine + 2-Oxoglutarate <=> 4-Methyl-2-oxopentanoate + L-Glutamate (R01090, EC 2.6.1.42). Catalysed by branched-chain amino acid aminotransferase: N0B40_07430, N0B40_09580.

Modules complete in this genome
  Valine/isoleucine biosynthesis, pyruvate => valine / 2-oxobutanoate => isoleucine (M00019)
  Isoleucine biosynthesis, threonine => 2-oxobutanoate => isoleucine (M00570)
  Leucine biosynthesis, 2-oxoisovalerate => 2-oxoisocaproate (M00432)
